A KEGG organism pathway
Organism: Paraburkholderia acidiphila (Prokaryotes > Bacteria > Betaproteobacteria > Paraburkholderia)
The steps and any description are KEGG's general ones. This genome's genes are matched to them by orthology.

Genes
mfd (FAZ97_07330): transcription-repair coupling factor [K03723; EC 5.6.2.4]
uvrA (FAZ97_01640): excinuclease ABC subunit UvrA [K03701]
uvrA (FAZ97_17100): excinuclease ABC subunit UvrA [K03701]
FAZ97_30365: excinuclease ABC subunit A [K03701]
uvrB (FAZ97_09105): excinuclease ABC subunit UvrB [K03702]
uvrC (FAZ97_09675): excinuclease ABC subunit UvrC [K03703]
FAZ97_05050: AAA family ATPase [K03657; EC 5.6.2.4]
FAZ97_09945: AAA family ATPase [K03657; EC 5.6.2.4]
polA (FAZ97_21990): DNA polymerase I [K02335; EC 2.7.7.7]
ligA (FAZ97_06275): NAD-dependent DNA ligase LigA [K01972; EC 6.5.1.2]
FAZ97_05320: ATP-dependent DNA helicase [K10844; EC 5.6.2.3]

The pathway described above: Nucleotide excision repair - Paraburkholderia acidiphila
KEGG pathway pacp03420
Class: Genetic Information Processing > Replication and repair

Nucleotide excision repair (NER) is a mechanism to recognize and repair bulky DNA damage caused by compounds, environmental carcinogens, and exposure to UV-light. In humans hereditary defects in the NER pathway are linked to at least three diseases: xeroderma pigmentosum (XP), Cockayne syndrome (CS), and trichothiodystrophy (TTD). The repair of damaged DNA involves at least 30 polypeptides within two different sub-pathways of NER known as transcription-coupled repair (TCR-NER) and global genome repair (GGR-NER). TCR refers to the expedited repair of lesions located in the actively transcribed strand of genes by RNA polymerase II (RNAP II). In GGR-NER the first step of damage recognition involves XPC-hHR23B complex together with XPE complex (in prokaryotes, uvrAB complex). The following steps of GGR-NER and TCR-NER are similar.
